One subsystem of EMBL GEMs Enterococcus pseudoavium NBRC 100491, a genome-scale metabolic model of Enterococcus pseudoavium NBRC 100491: 13 reactions and 8 genes.
The model file names no subsystems; reactions are grouped by the subsystem or pathway that their identifiers have in BiGG, VMH, KEGG or MetaCyc, so a group may be only a fragment of its pathway.

1. Dihydrofolate reductase
   7,8-Dihydrofolate + NADP+ <-> NADPH + Folate  (cytosol)
   Genes: WP_067627168.1

2. Formate-tetrahydrofolate ligase, EC 6.3.4.3
   ATP + Formate + 5,6,7,8-Tetrahydrofolate -> 10-Formyltetrahydrofolate + ADP + Phosphate  (cytosol)
   Genes: WP_067622251.1

3. Methenyltetrahydrofolate cyclohydrolase, EC 3.5.4.9
   H2O + 5,10-Methenyltetrahydrofolate <-> 10-Formyltetrahydrofolate + H+  (cytosol)
   Genes: WP_067622251.1 or WP_067626297.1

4. Glycolaldehyde dehydrogenase, EC 1.2.1.21
   Glycolaldehyde + H2O + NAD+ -> Glycolate + 2 H+ + NADH  (cytosol)

5. 2-amino-4-hydroxy-6-hydroxymethyldihydropteridine diphosphokinase
   ATP + 2 Amino 4 hydroxy 6 hydroxymethyl 7 8 dihydropteridine -> AMP + H+ + 2 Amino 4 hydroxy 6 hydroxymethyl 7 8 dihydropteridine diphosphate  (cytosol)
   Genes: WP_067624033.1

6. Dihydropteroate synthase, EC 2.5.1.15
   4-Aminobenzoate + 2 Amino 4 hydroxy 6 hydroxymethyl 7 8 dihydropteridine diphosphate -> Dihydropteroate + Diphosphate  (cytosol)
   Genes: WP_083507493.1

7. Methylenetetrahydrofolate dehydrogenase (NADP), EC 1.5.1.5
   5,10-Methylenetetrahydrofolate + NADP+ <-> 5,10-Methenyltetrahydrofolate + NADPH  (cytosol)
   Genes: WP_067626297.1

8. Tetrahydrofolate aminomethyltransferase, EC 2.1.2.10
   H2O + 5,10-Methenyltetrahydrofolate -> 5-Formyltetrahydrofolate + H+  (cytosol)
   Genes: WP_067623193.1

9. Aminomethyltransferase, EC 2.1.2.10
   5-Formyltetrahydrofolate + H+ -> H2O + 5,10-Methenyltetrahydrofolate  (cytosol)
   Genes: WP_067623669.1

10. 5 formethyltetrahydrofolate cyclo ligase, EC 6.3.3.2
   5-Formyltetrahydrofolate + ATP -> ADP + 5,10-Methenyltetrahydrofolate + Phosphate  (cytosol)
   Genes: WP_067623669.1

11. 5,10-methylenetetrahydrofolate reductase (NADH), EC 1.5.1.20
   2 H+ + 5,10-Methylenetetrahydrofolate + NADH -> 5-Methyltetrahydrofolate + NAD+  (cytosol)
   Genes: WP_067625302.1

12. 5,10-methylenetetrahydrofolate reductase (NADH), EC 1.5.1.20
   H+ + 5,10-Methylenetetrahydrofolate + NADH -> 5-Methyltetrahydrofolate + NAD+  (cytosol)
   Genes: WP_067625302.1

13. 5 10 methylenetetrahydrofolatereductase  NADPH, EC 1.5.1.20
   2 H+ + 5,10-Methylenetetrahydrofolate + NADPH -> 5-Methyltetrahydrofolate + NADP+  (cytosol)
   Genes: WP_067625302.1

Subsystem: Folate Metabolism